Organism: Blastochloris tepida. Proteins placed by automatic annotation (unreviewed entries).

Sub-pathway: chorismate from D-erythrose 4-phosphate and phosphoenolpyruvate
Step 3 of 7: 3-dehydroquinate dehydratase (EC 4.2.1.10). Genes: aroQ2 (BLTE_25040, A0A348G2N6)
  3-dehydroquinate = 3-dehydroshikimate + H2O [RHEA:21096]
Step 4 of 7: shikimate dehydrogenase (NADP(+)) (EC 1.1.1.25). Genes: aroE (BLTE_32480, A0A348G4T0)
  shikimate + NADP(+) = 3-dehydroshikimate + NADPH + H(+) [RHEA:17737]
Step 5 of 7: shikimate kinase (EC 2.7.1.71). Genes: aroK (BLTE_00010, A0A348FVI3)
  shikimate + ATP = 3-phosphoshikimate + ADP + H(+) [RHEA:13121]
Step 6 of 7: 3-phosphoshikimate 1-carboxyvinyltransferase (EC 2.5.1.19). Genes: aroA (BLTE_29780, A0A348G410)
  3-phosphoshikimate + phosphoenolpyruvate = 5-O-(1-carboxyvinyl)-3-phosphoshikimate + phosphate [RHEA:21256]
Step 7 of 7: chorismate synthase (EC 4.2.3.5). Genes: aroC (BLTE_24480, A0A348G2I0)
  5-O-(1-carboxyvinyl)-3-phosphoshikimate = chorismate + phosphate [RHEA:21020]

Pathway: chorismate biosynthesis (metabolic intermediate biosynthesis) in Blastochloris tepida.
